SNRPGP15: predicted functional interactions
Reactome functional interaction network. Organism: Homo sapiens.

SNRPGP15 has a predicted functional interaction (classifier score) with CLNS1A (0.91), LSM3 (0.89), PRPF8 (0.88), SNRPA (0.89), SNRPB (0.89), SNRPB2 (0.92), SNRPC (0.89), SNRPD1 (0.91), SNRPD2 (0.95), SNRPD3 (0.95), SNRPE (0.99), SNRPF (0.99), U2AF2 (0.89).